Glycolysis in Methanococcus maripaludis S2

Genome GCF_000011585.1 (Euryarchaeota); 10 of 18 orthologous groups present.

- Pgi, Glucose-6-phosphate isomerase (COG0166; EC 5.3.1.9): MMP_RS06670 (WP_011171239.1, 438 aa)
- RbsK, 6-phosphofructokinase, ribokinase family (COG0524; EC 2.7.1.11): MMP_RS02225 (WP_011170362.1, 302 aa)
- Pfk2, ADP-dependent 6-phosphofructokinase (COG4809; EC 2.7.1.146): MMP_RS06675 (WP_011171240.1, 463 aa)
- FbaB, Fructose bisphosphate aldolase, class IA (COG1830; EC 4.1.2.13): MMP_RS01575 (WP_011170237.1, 308 aa), MMP_RS03595 (WP_011170630.1, 272 aa)
- TpiA, Triosephosphate isomerase (COG0149; EC 5.3.1.1): MMP_RS03600 (WP_048064068.1, 221 aa)
- GapA, Glyceraldehyde-3-phosphate dehydrogenase (COG0057; EC 1.2.1.12): MMP_RS01735 (WP_011170269.1, 340 aa)
- Pgk, 3-phosphoglycerate kinase (COG0126; EC 2.7.2.3): MMP_RS07870 (WP_013999848.1, 414 aa)
- ApgM, Phosphoglycerate mutase, BPG-independent, archaeal type (COG3635; EC 5.4.2.12): MMP_RS00660 (WP_011170056.1, 426 aa), MMP_RS03150 (WP_011170542.1, 428 aa), MMP_RS07405 (WP_011171383.1, 406 aa)
- Eno, Enolase (COG0148; EC 4.2.1.11): MMP_RS02115 (WP_011170340.1, 430 aa), MMP_RS06855 (WP_011171272.1, 311 aa)
- PykF, Pyruvate kinase (COG0469; EC 2.7.1.40): MMP_RS07605 (WP_048064147.1, 310 aa), MMP_RS08250 (WP_011171549.1, 447 aa)
Not found in this genome: Glk (COG0837), Hxk (COG5026), OxdD (COG2140), PfkA (COG0205), Fba (COG0191), Fba1 (COG3588), GpmA (COG0588), GpmI (COG0696)
